One subsystem of modelc (27410/27410-group-assigment-12), a genome-scale metabolic model of Vibrio natriegens NBRC 15636 = ATCC 14048 = DSM 759: 3 reactions and 4 genes.
The model file names no subsystems; reactions are grouped by the subsystem or pathway that their identifiers have in BiGG, VMH, KEGG or MetaCyc, so a group may be only a fragment of its pathway.

1. FMNH2 dependent monooxygenase
   Reduced FMN + O2 + Taurine -> Aminoacetaldehyde + FMN + H+ + H2O + Sulfite  (cytosol)

2. Aminoacetaldehyde oxidation
   Aminoacetaldehyde + H2O + NAD+ -> Glycine + 2 H+ + NADH  (cytosol)
   Genes: WP_014231945.1 or WP_024372674.1

3. Sulfite reductase (NADPH2), EC 1.8.1.2
   5 H+ + 3 NADPH + Sulfite -> 3 H2O + Hydrogen sulfide + 3 NADP+  (cytosol)
   Genes: WP_020334601.1 or (WP_020334599.1 and WP_020334601.1)

Subsystem: Sulfur metabolism